RIG-I-like receptor signaling pathway - Cinclus cinclus (white-throated dipper)
KEGG pathway ccic04622
Organism: Cinclus cinclus (white-throated dipper) (Eukaryotes > Animals > Birds > Passeriformes)
Derived from the reference map by orthology, which does not show that the pathway is active here.
Only part of this genome's gene assignments is listed here.
Class: Organismal Systems > Immune system

Specific families of pattern recognition receptors are responsible for detecting viral pathogens and generating innate immune responses. Non-self RNA appearing in a cell as a result of intracellular viral replication is recognized by a family of cytosolic RNA helicases termed RIG-I-like receptors (RLRs). The RLR proteins include RIG-I, MDA5, and LGP2 and are expressed in both immune and nonimmune cells. Upon recognition of viral nucleic acids, RLRs recruit specific intracellular adaptor proteins to initiate signaling pathways that lead to the synthesis of type I interferon and other inflammatory cytokines, which are important for eliminating viruses.

## Interactions and regulation (reference wiring, genes placed by orthology)
* Key: -> activation, -| inhibition, => induced expression, =| repressed expression, --- binding, -+- dissociation, ..> indirect effect, -/- lost interaction, ... state change.
* TRIM25 -> RIGI (ubiquitination)
* RIGI -> MAVS
* MAVS --- TRAF3; TRADD; TRAF2; TRAF6
* TRADD --- TRAF3; TANK; the complex of FADD + RIPK1
* TRAF3 --- TANK
* TRAF2 -> MAP3K7
* MAP3K7 -> NFKB1/RELA; MAPK11 group (MAPK11, MAPK12, MAPK13, MAPK14) (indirect effect)
* NFKB1/RELA => 134056841 [IFNA]; 134056599 [IFNB] group (134056599 [IFNB], 134056604 [IFNB], 134056605 [IFNB], 134056606 [IFNB], 134056608 [IFNB], 134056609 [IFNB], 134056620 [IFNB]); 134044729 [IL8]; 134057092 [TNF]; IL12A/IL12B/134044177 [IL12B]
* TRAF6 -> MAP3K1
* MAP3K1 -> NFKB1/RELA; MAPK10/MAPK8/MAPK9; MAPK11 group (indirect effect)
* CYLD/134043659 [CYLD] -| RIGI
* the complex of ATG5 + ATG12 --- RIGI; MAVS
* DDX3X --- TBK1
* ADAR -| RNA
* DHX58 -| RIGI
* DHX58 -> IFIH1
* IFIH1 -> MAVS
* TKFC -| IFIH1
* ZNFX1 -> MAVS
* NLRX1 -| MAVS
* OTUD5 -| TRAF3
* the complex of TANK + AZI2 + TBKBP1 -> IKBKG
* the complex of IKBKE + TBK1 + IKBKG -> IRF7 (phosphorylation)
* IRF7 => 134056841 [IFNA]; 134056599 [IFNB] group
* FADD -> the complex of 134047130 [CASP8]/134047475 [CASP8] + 134047505 [CASP10]
* the complex of 134047130 [CASP8]/134047475 [CASP8] + 134047505 [CASP10] -> the complex of CHUK + IKBKB + IKBKG (indirect effect)
* IKBKB phosphorylates NFKBIB/NFKBIA
* NFKBIB/NFKBIA -+- NFKB1/RELA

## Genes
* TKFC (134044821): (RefSeq) triokinase/FMN cyclase [K00863; EC 2.7.1.28, 2.7.1.29, 4.6.1.15]
* FADD (134044981): FAS-associated death domain protein [K02373]
* NFKB1 (134044035): nuclear factor NF-kappa-B p105 subunit [K02580]
* NFKBIB (134057493): NF-kappa-B inhibitor beta [K02581]
* RIPK1 (134047845): (RefSeq) receptor-interacting serine/threonine-protein kinase 1 [K02861; EC 2.7.11.1]
* 134057092: tumor necrosis factor superfamily, member 2 [K03156]
* TRADD (134048444): tumor necrosis factor receptor type 1-associated DEATH domain protein [K03171]
* TRAF2 (134051860): (RefSeq) TNF receptor-associated factor 2 isoform X1 [K03173; EC 2.3.2.27]
* TRAF3 (134045718): TNF receptor-associated factor 3 [K03174]
* TRAF6 (134045335): (RefSeq) TNF receptor-associated factor 6 isoform X1 [K03175; EC 2.3.2.27]
* 134047130: caspase-8-like [K04398; EC 3.4.22.61]
* 134047475: caspase-8-like [K04398; EC 3.4.22.61]
* 134047505: LOW QUALITY PROTEIN: caspase-10-like [K04400; EC 3.4.22.63]
* MAP3K1 (134056235): (RefSeq) mitogen-activated protein kinase kinase kinase 1 isoform X1 [K04416; EC 2.7.11.25]
* MAP3K7 (134042471): (RefSeq) mitogen-activated protein kinase kinase kinase 7 isoform X1 [K04427; EC 2.7.11.25]
* MAPK10 (134044593): (RefSeq) mitogen-activated protein kinase 10 isoform X1 [K04440; EC 2.7.11.24]
* MAPK8 (134046418): (RefSeq) mitogen-activated protein kinase 8 isoform X1 [K04440; EC 2.7.11.24]
* MAPK9 (134049730): (RefSeq) mitogen-activated protein kinase 9 isoform X1 [K04440; EC 2.7.11.24]
* MAPK11 (134043034): (RefSeq) mitogen-activated protein kinase 11 [K04441; EC 2.7.11.24]
* MAPK12 (134043510): (RefSeq) mitogen-activated protein kinase 12 isoform X1 [K04441; EC 2.7.11.24]
* MAPK13 (134054227): (RefSeq) mitogen-activated protein kinase 13 isoform X1 [K04441; EC 2.7.11.24]
* MAPK14 (134054228): (RefSeq) mitogen-activated protein kinase 14 isoform X1 [K04441; EC 2.7.11.24]
* CHUK (134046469): (RefSeq) inhibitor of nuclear factor kappa-B kinase subunit alpha [K04467; EC 2.7.11.10]
* NFKBIA (134045063): NF-kappa-B inhibitor alpha [K04734]
* RELA (134055640): transcription factor p65 [K04735]
* IL12A (134047956): interleukin 12A [K05406]
* TBK1 (134043541): (RefSeq) serine/threonine-protein kinase TBK1 [K05410; EC 2.7.11.10]
* 134056841: interferon omega-1-like [K05414]
* 134056599: interferon-like [K05415]
* 134056604: interferon-like [K05415]
* 134056605: interferon-like [K05415]
* 134056606: interferon-like [K05415]
* 134056608: interferon-like [K05415]
* 134056609: interferon-like [K05415]
* 134056620: interferon-like [K05415]
* 134044177: interleukin 12B [K05425]
* IL12B (134049694): interleukin 12B [K05425]
* IKBKB (134054593): (RefSeq) inhibitor of nuclear factor kappa-B kinase subunit beta isoform X1 [K07209; EC 2.7.11.10]
* IKBKG (134055638): inhibitor of nuclear factor kappa-B kinase subunit gamma [K07210]
* IKBKE (134054043): (RefSeq) inhibitor of nuclear factor kappa-B kinase subunit epsilon [K07211; EC 2.7.11.10]
* ATG12 (134056776): ubiquitin-like protein ATG12 [K08336]
* ATG5 (134042482): autophagy-related protein 5 [K08339]
* 134043659: ubiquitin carboxyl-terminal hydrolase CYLD-like [K08601; EC 3.4.19.12]
* CYLD (134048200): (RefSeq) ubiquitin carboxyl-terminal hydrolase CYLD isoform X1 [K08601; EC 3.4.19.12]
* IRF7 (134045395): interferon regulatory factor 7 [K09447]
* PIN1 (134055502): (RefSeq) peptidyl-prolyl cis-trans isomerase NIMA-interacting 1 [K09578; EC 5.2.1.8]
* 134044729: interleukin-8-like [K10030]
* TRIM25 (134052010): (RefSeq) E3 ubiquitin/ISG15 ligase TRIM25 isoform X1 [K10652; EC 2.3.2.27]
* DDX3X (134041393): (RefSeq) ATP-dependent RNA helicase DDX3X isoform X1 [K11594; EC 5.6.2.7]
* RIGI (134056289): (RefSeq) antiviral innate immune response receptor RIG-I [K12646; EC 5.6.2.6]
* IFIH1 (134047172): (RefSeq) interferon-induced helicase C domain-containing protein 1 [K12647; EC 5.6.2.6]
* MAVS (134044653): mitochondrial antiviral-signaling protein [K12648]
* DHX58 (134053077): (RefSeq) ATP-dependent RNA helicase DHX58 [K12649; EC 5.6.2.6]
* TANK (134047178): TRAF family member-associated NF-kappa-B activator [K12650]
* AZI2 (134053726): 5-azacytidine-induced protein 2 [K12651]
* TBKBP1 (134053323): TANK-binding kinase 1-binding protein [K12652]
* NLRX1 (134053619): NLR family member X1 [K12653]
* OTUD5 (134055636): (RefSeq) OTU domain-containing protein 5 [K12655; EC 3.4.19.12]
* ADAR (134055056): (RefSeq) double-stranded RNA-specific adenosine deaminase isoform X1 [K12968; EC 3.5.4.37]
* ZNFX1 (134051213): NFX1-type zinc finger-containing protein 1 [K27391]
